Lipoprotein biosynthesis (signal peptide cleavage) in Demequina mangrovi

Class: Protein modification. Proteins placed by automatic annotation (unreviewed entries).

Other members. Genes: lspA (SAMN05421637_1890, A0A1H6ZD24)
